L-phenylalanine biosynthesis in Hymenobacter nivis

Class: Amino-acid biosynthesis. Proteins placed by automatic annotation (unreviewed entries).

Sub-pathway: phenylpyruvate from prephenate
Step 1 of 1: prephenate dehydratase (EC 4.2.1.51). Genes: DDQ68_16445 (A0A2Z3H391), EAH73_13910 (A0A502GTK0)
  prephenate + H(+) = 3-phenylpyruvate + CO2 + H2O [RHEA:21648]
